A KEGG organism pathway
Organism: Cryptomeria japonica (Japanese cedar) (Eukaryotes > Plants > other Seed plants > Cypress family)
Derived from the reference map by orthology, which does not show that the pathway is active here.

## Reactions
L-Arginine => L-Arginyl-tRNA(Arg). ATP + L-Arginine + tRNA(Arg) <=> AMP + Diphosphate + L-Arginyl-tRNA(Arg) (R03646, EC 6.1.1.19). Catalysed by arginyl-tRNA synthetase: 131063504.
L-Asparaginyl-tRNA(Asn) => L-Aspartyl-tRNA(Asn). L-Asparaginyl-tRNA(Asn) + L-Glutamate + Orthophosphate + ADP <=> L-Aspartyl-tRNA(Asn) + L-Glutamine + ATP + H2O (R04212, EC 6.3.5.6). Catalysed by aspartyl-tRNA(Asn)/glutamyl-tRNA(Gln) amidotransferase subunit A: 131073366; aspartyl-tRNA(Asn)/glutamyl-tRNA(Gln) amidotransferase subunit B: 131027970; aspartyl-tRNA(Asn)/glutamyl-tRNA(Gln) amidotransferase subunit C: 131075710.
L-Glutamine => Glutaminyl-tRNA. ATP + L-Glutamine + tRNA(Gln) <=> AMP + Diphosphate + Glutaminyl-tRNA (R03652, EC 6.1.1.18). Catalysed by glutaminyl-tRNA synthetase: 131067960.
Glutaminyl-tRNA => L-Glutamyl-tRNA(Gln). Glutaminyl-tRNA + L-Glutamate + Orthophosphate + ADP <=> L-Glutamyl-tRNA(Gln) + L-Glutamine + ATP + H2O (R03905, EC 6.3.5.7). Catalysed by aspartyl-tRNA(Asn)/glutamyl-tRNA(Gln) amidotransferase subunit A: 131073366; aspartyl-tRNA(Asn)/glutamyl-tRNA(Gln) amidotransferase subunit B: 131027970; aspartyl-tRNA(Asn)/glutamyl-tRNA(Gln) amidotransferase subunit C: 131075710.
Glycine => Glycyl-tRNA(Gly). ATP + Glycine + tRNA(Gly) <=> AMP + Diphosphate + Glycyl-tRNA(Gly) (R03654, EC 6.1.1.14). Catalysed by glycyl-tRNA synthetase: 131051261; glycyl-tRNA synthetase: 131030537.
L-Histidine => L-Histidyl-tRNA(His). ATP + L-Histidine + tRNA(His) <=> AMP + Diphosphate + L-Histidyl-tRNA(His) (R03655, EC 6.1.1.21). Catalysed by histidyl-tRNA synthetase: 131027672.
L-Isoleucine => L-Isoleucyl-tRNA(Ile). ATP + L-Isoleucine + tRNA(Ile) <=> AMP + Diphosphate + L-Isoleucyl-tRNA(Ile) (R03656, EC 6.1.1.5). Catalysed by isoleucyl-tRNA synthetase: 131068573.
L-Methionyl-tRNA + 10-Formyltetrahydrofolate <=> Tetrahydrofolate + N-Formylmethionyl-tRNA (R03940, EC 2.1.2.9). Catalysed by methionyl-tRNA formyltransferase: 131064643.
L-Phenylalanine => L-Phenylalanyl-tRNA(Phe). ATP + L-Phenylalanine + tRNA(Phe) <=> AMP + Diphosphate + L-Phenylalanyl-tRNA(Phe) (R03660, EC 6.1.1.20). Catalysed by phenylalanyl-tRNA synthetase beta chain: 131034032.
L-Threonine => L-Threonyl-tRNA(Thr). ATP + L-Threonine + tRNA(Thr) <=> AMP + Diphosphate + L-Threonyl-tRNA(Thr) (R03663, EC 6.1.1.3). Catalysed by threonyl-tRNA synthetase: 131073706.
L-Aspartate => L-Aspartyl-tRNA(Asp). tRNA(Asp) + L-Aspartate + ATP <=> L-Aspartyl-tRNA(Asp) + Diphosphate + AMP (R05577, EC 6.1.1.12). Catalysed by aspartyl-tRNA synthetase: 131071370; aspartyl-tRNA synthetase: 131046543.

## Other genes on the map
CrjaCt024 (6166547): tRNA Asn [K14220]
CrjaCt016 (6166537): tRNA Asp [K14221]
CrjaCt017 (6166606): tRNA Cys [K14222]
CrjaCt008 (6166579): tRNA Gln [K14223]
CrjaCt021 (6166633): tRNA Gln [K14223]
CrjaCt014 (6166603): tRNA Glu [K14224]
CrjaCt005 (6166576): tRNA His [K14226]
CrjaCt027 (6166536): tRNA Ile [K14227]
CrjaCt023 (6166632): tRNA Phe [K14231]
CrjaCt001 (6166605): tRNA Pro [K14232]
CrjaCt031 (6166649): tRNA Pro [K14232]
CrjaCt002 (6166609): tRNA Trp [K14235]
CrjaCt015 (6166594): tRNA Tyr [K14236]

This pathway is Aminoacyl-tRNA biosynthesis - Cryptomeria japonica (Japanese cedar).
KEGG pathway cjf00970
Class: Genetic Information Processing > Translation
